L-isoleucine biosynthesis in Dyella monticola

Class: Amino-acid biosynthesis. Proteins placed by automatic annotation (unreviewed entries).

Sub-pathway: 2-oxobutanoate from L-threonine
Step 1 of 1: threonine ammonia-lyase (EC 4.3.1.19). Genes: ilvA (DWU98_19880, A0A370WSB6)
  L-threonine = 2-oxobutanoate + NH4(+) [RHEA:22108]

Sub-pathway: L-isoleucine from 2-oxobutanoate
Step 1 of 4: acetolactate synthase (EC 2.2.1.6). Genes: ilvB (DWU98_19890, A0A370WSM7), ilvN (DWU98_19885, A0A370WSV7)
  2 pyruvate + H(+) = (2S)-2-acetolactate + CO2 [RHEA:25249]
Step 2 of 4: ketol-acid reductoisomerase (NADP(+)) (EC 1.1.1.86); ketol-acid reductoisomerase [NAD(P)(+)] (EC 1.1.1.383). Genes: ilvC (DWU98_19900, A0A370WSL8)
  (2R)-2,3-dihydroxy-3-methylbutanoate + NADP(+) = (2S)-2-acetolactate + NADPH + H(+) [RHEA:22068]
  (2R,3R)-2,3-dihydroxy-3-methylpentanoate + NADP(+) = (S)-2-ethyl-2-hydroxy-3-oxobutanoate + NADPH + H(+) [RHEA:13493]
Step 3 of 4: dihydroxy-acid dehydratase (EC 4.2.1.9). Genes: ilvD (DWU98_19905, A0A370WS86)
  (2R)-2,3-dihydroxy-3-methylbutanoate = 3-methyl-2-oxobutanoate + H2O [RHEA:24809]
  (2R,3R)-2,3-dihydroxy-3-methylpentanoate = (S)-3-methyl-2-oxopentanoate + H2O [RHEA:27694]
Step 4 of 4: branched-chain-amino-acid transaminase (EC 2.6.1.42). Genes: ilvE (DWU98_19925, A0A370WSB4)
  L-leucine + 2-oxoglutarate = 4-methyl-2-oxopentanoate + L-glutamate [RHEA:18321]
  L-isoleucine + 2-oxoglutarate = (S)-3-methyl-2-oxopentanoate + L-glutamate [RHEA:24801]
  L-valine + 2-oxoglutarate = 3-methyl-2-oxobutanoate + L-glutamate [RHEA:24813]
Step 4 of 4: branched-chain-amino-acid transaminase (EC 2.6.1.42). Genes: ilvE (DWU98_18650, A0A370WTR9)
  L-valine + 2-oxoglutarate = 3-methyl-2-oxobutanoate + L-glutamate [RHEA:24813]
  L-isoleucine + 2-oxoglutarate = (S)-3-methyl-2-oxopentanoate + L-glutamate [RHEA:24801]
  L-leucine + 2-oxoglutarate = 4-methyl-2-oxopentanoate + L-glutamate [RHEA:18321]
